Pathway: Ribosome - Plantactinospora sp. BB1
KEGG pathway plat03010
Organism: Plantactinospora sp. BB1 (Prokaryotes > Bacteria > Actinomycetota > Plantactinospora)
Derived from the reference map by orthology, which does not show that the pathway is active here.
Class: Genetic Information Processing > Translation

## Genes
C6W10_36450: 16S ribosomal RNA [K01977]
C6W10_36445: 23S ribosomal RNA [K01980]
rrf (C6W10_06530): 5S ribosomal RNA [K01985]
rrf (C6W10_22060): 5S ribosomal RNA [K01985]
rrf (C6W10_35295): 5S ribosomal RNA [K01985]
rrf (C6W10_36440): 5S ribosomal RNA [K01985]
C6W10_36085: 30S ribosomal protein S1 [K02945]
rpsB (C6W10_14110): 30S ribosomal protein S2 [K02967]
C6W10_24640: 30S ribosomal protein S3 [K02982]
C6W10_04315: 30S ribosomal protein S4 [K02986]
C6W10_24530: 30S ribosomal protein S4 [K02986]
C6W10_24585: 30S ribosomal protein S5 [K02988]
C6W10_30230: 30S ribosomal protein S6 [K02990]
C6W10_24690: 30S ribosomal protein S7 [K02992]
C6W10_24600: 30S ribosomal protein S8 [K02994]
C6W10_24305: 30S ribosomal protein S9 [K02996]
C6W10_24675: 30S ribosomal protein S10 [K02946]
C6W10_24535: 30S ribosomal protein S11 [K02948]
C6W10_24695: 30S ribosomal protein S12 [K02950]
C6W10_24540: 30S ribosomal protein S13 [K02952]
C6W10_24605: 30S ribosomal protein S14 type Z [K02954]
C6W10_14525: 30S ribosomal protein S15 [K02956]
C6W10_13935: 30S ribosomal protein S16 [K02959]
C6W10_24625: 30S ribosomal protein S17 [K02961]
rpsR (C6W10_30240): 30S ribosomal protein S18 [K02963]
C6W10_24650: 30S ribosomal protein S19 [K02965]
C6W10_35135: 30S ribosomal protein S20 [K02968]
C6W10_24740: 50S ribosomal protein L1 [K02863]
C6W10_24655: 50S ribosomal protein L2 [K02886]
C6W10_24670: 50S ribosomal protein L3 [K02906]
C6W10_24665: 50S ribosomal protein L4 [K02926]
C6W10_24610: 50S ribosomal protein L5 [K02931]
C6W10_24595: 50S ribosomal protein L6 [K02933]
C6W10_30245: 50S ribosomal protein L9 [K02939]
C6W10_24725: 50S ribosomal protein L10 [K02864]
rplK (C6W10_24745): 50S ribosomal protein L11 [K02867]
C6W10_31040: 50S ribosomal protein L11 [K02867]
C6W10_24720: 50S ribosomal protein L7/L12 [K02935]
C6W10_24310: 50S ribosomal protein L13 [K02871]
C6W10_24620: 50S ribosomal protein L14 [K02874]
C6W10_24575: 50S ribosomal protein L15 [K02876]
C6W10_24635: 50S ribosomal protein L16 [K02878]
C6W10_24520: 50S ribosomal protein L17 [K02879]
C6W10_24590: 50S ribosomal protein L18 [K02881]
C6W10_13955: 50S ribosomal protein L19 [K02884]
C6W10_31700: 50S ribosomal protein L20 [K02887]
rplU (C6W10_35220): 50S ribosomal protein L21 [K02888]
C6W10_24645: 50S ribosomal protein L22 [K02890]
C6W10_24660: 50S ribosomal protein L23 [K02892]
C6W10_24615: 50S ribosomal protein L24 [K02895]
C6W10_09425: 50S ribosomal protein L25 [K02897]
C6W10_35215: 50S ribosomal protein L27 [K02899]
C6W10_11695: 50S ribosomal protein L28 [K02902]
rpmB (C6W10_13735): 50S ribosomal protein L28 [K02902]
C6W10_24630: 50S ribosomal protein L29 [K02904]
C6W10_24580: 50S ribosomal protein L30 [K02907]
C6W10_11685: 50S ribosomal protein L31 [K02909]
C6W10_23180: 50S ribosomal protein L31 [K02909]
C6W10_11670: 50S ribosomal protein L32 [K02911]
C6W10_13790: 50S ribosomal protein L32 [K02911]
rpmG (C6W10_08780): 50S ribosomal protein L33 [K02913]
rpmG (C6W10_11700): 50S ribosomal protein L33 [K02913]
rpmG (C6W10_24775): 50S ribosomal protein L33 [K02913]
C6W10_30015: 50S ribosomal protein L34 [K02914]
C6W10_31705: 50S ribosomal protein L35 [K02916]
C6W10_05675: 50S ribosomal protein L36 [K02919]
C6W10_24545: 50S ribosomal protein L36 [K02919]
